Organism: Xenorhabdus poinarii G6. Proteins placed by automatic annotation (unreviewed entries).

Sub-pathway: CMP-3-deoxy-D-manno-octulosonate from 3-deoxy-D-manno-octulosonate and CTP
Step 1 of 1: 3-deoxy-manno-octulosonate cytidylyltransferase (EC 2.7.7.38). Genes: kdsB (XPG1_2195, A0A068R6V6)
  3-deoxy-alpha-D-manno-oct-2-ulosonate + CTP = CMP-3-deoxy-beta-D-manno-octulosonate + diphosphate [RHEA:23448]

Pathway: CMP-3-deoxy-D-manno-octulosonate biosynthesis (nucleotide-sugar biosynthesis) in Xenorhabdus poinarii G6.
